Organism: Limimaricola soesokkakensis. Proteins placed by automatic annotation (unreviewed entries).

Member: molybdopterin synthase (EC 2.8.1.12). Genes: CLV79_10440 (A0A1X6ZA63)
  2 [molybdopterin-synthase sulfur-carrier protein]-C-terminal-Gly-aminoethanethioate + cyclic pyranopterin phosphate + H2O = molybdopterin + 2 [molybdopterin-synthase sulfur-carrier protein]-C-terminal Gly-Gly + 2 H(+) [RHEA:26333]
Member: molybdopterin molybdotransferase (EC 2.10.1.1). Genes: CLV79_102332 (A0A1X6YYH3)
  adenylyl-molybdopterin + molybdate = Mo-molybdopterin + AMP + H(+) [RHEA:35047]
Member: GTP 3',8-cyclase (EC 4.1.99.22). Genes: moaA (CLV79_12714, A0A1X6YE45)
  GTP + AH2 + S-adenosyl-L-methionine = (8S)-3',8-cyclo-7,8-dihydroguanosine 5'-triphosphate + 5'-deoxyadenosine + L-methionine + A + H(+) [RHEA:49576]
Member: cyclic pyranopterin monophosphate synthase (EC 4.6.1.17). Genes: moaC (CLV79_102333, A0A1X6YY02)
  (8S)-3',8-cyclo-7,8-dihydroguanosine 5'-triphosphate = cyclic pyranopterin phosphate + diphosphate [RHEA:49580]
Other members. Genes: CLV79_10473 (A0A1X6Z7L6)

Pathway: molybdopterin biosynthesis (cofactor biosynthesis) in Limimaricola soesokkakensis.
